7,8-dihydroneopterin triphosphate biosynthesis in Agrobacterium deltaense NCPPB 1641

Class: Cofactor biosynthesis. Proteins placed by automatic annotation (unreviewed entries).

Sub-pathway: 7,8-dihydroneopterin triphosphate from GTP
Step 1 of 1: GTP cyclohydrolase I (EC 3.5.4.16). Genes: folE (AGR7A_Cc140075, A0A1S7TKX4)
  GTP + H2O = 7,8-dihydroneopterin 3'-triphosphate + formate + H(+) [RHEA:17473]
